Cell cycle organisation > cell cycle control > regulation > transcription factor (DEL)
Brassica napus, MapMan bin assignment (PLAZA 5.0)

Identifier: 13.1.2.3
Parent bin: Cell cycle organisation > cell cycle control > regulation

Genes assigned to this bin (9):
A01p25470, A02p02800, A05p44660, A06p19540, C01p31920, C02p07420, C03p69030, C08p23040, C09p75240
